Staphylococcus agnetis IVB6175

Carbohydrate-active enzymes of this genome, by CAZy family (locus or protein name [GenBank protein]).
Taxonomy ID: 985762
Lineage: cellular organisms; Bacteria; Bacillati; Bacillota; Bacilli; Caryophanales; Staphylococcaceae; Staphylococcus
Glycoside Hydrolases (GH) in 15 proteins; GlycosylTransferases (GT) in 22 proteins; Polysaccharide Lyases (PL) in 1 proteins; Carbohydrate Esterases (CE) in 1 proteins; Carbohydrate-Binding Modules (CBM) in 5 proteins

GH1
  MUA52_00550 [UXU66654.1]
  MUA52_03365 (LacG) [UXU67185.1]
GH13
  MUA52_11660 (TreC) [UXU66438.1]
GH32
  MUA52_04070 [UXU67304.1]
GH73
  MUA52_00480 [UXU66641.1]
  MUA52_05385 [UXU67516.1]
  MUA52_05235 [UXU67489.1]
  MUA52_01750 [UXU66877.1]
  MUA52_02875 [UXU67088.1]
  MUA52_09035 [UXU65966.1]
GH170
  MUA52_02830 [UXU67079.1]
GHnc
  MUA52_09155 [UXU65990.1]
  MUA52_04240 [UXU67333.1]
  MUA52_02000 [UXU66926.1]
  MUA52_01360 [UXU66804.1]
GT2
  MUA52_10440 [UXU66229.1]
  MUA52_08990 [UXU65957.1]
  MUA52_01795 [UXU66886.1]
  MUA52_01805 [UXU66888.1]
GT4
  MUA52_08960 [UXU65951.1]
  MUA52_02565 [UXU67030.1]
  MUA52_08985 [UXU65956.1]
  MUA52_02115 [UXU66947.1]
  MUA52_00950 (GtfA) [UXU66725.1]
  MUA52_02125 [UXU66949.1]
  MUA52_06850 (BshA) [UXU65547.1]
  MUA52_09000 [UXU65959.1]
GT8
  MUA52_00955 (GtfB) [UXU66726.1]
GT26
  MUA52_10750 [UXU66287.1]
GT28
  MUA52_09485 [UXU66051.1]
  MUA52_07010 [UXU65578.1]
GT51
  MUA52_05585 [UXU67556.1]
  MUA52_04460 (SgtB) [UXU67374.1]
  MUA52_06890 [UXU65555.1]
GT119
  MUA52_03865 [UXU67270.1]
  MUA52_08670 [UXU65895.1]
GTnc
  MUA52_10470 [UXU66234.1]
PL8
  MUA52_12000 [UXU66501.1]
CE9
  MUA52_04710 (NagA) [UXU67394.1]
CBM50
  MUA52_03800 [UXU67259.1]
  MUA52_06750 [UXU65528.1]
  MUA52_10205 [UXU66184.1]
CBM50+CBM50
  MUA52_10635 [UXU66264.1]
CBM50+CBM50+CBM50
  MUA52_11715 [UXU66448.1]